L-tryptophan degradation via kynurenine pathway in Flavihumibacter petaseus NBRC 106054

Class: Amino-acid degradation. Proteins placed by automatic annotation (unreviewed entries).

Sub-pathway: L-kynurenine from L-tryptophan
Step 1 of 2: tryptophan 2,3-dioxygenase (EC 1.13.11.11). Genes: kynA (FPE01S_04_03490, A0A0E9N5Y7)
  L-tryptophan + O2 = N-formyl-L-kynurenine [RHEA:24536]
